Organism: Ornithorhynchus anatinus. Proteins placed by automatic annotation (unreviewed entries).

Sub-pathway: (R)-mevalonate from acetyl-CoA
Step 2 of 3: hydroxymethylglutaryl-CoA synthase (EC 2.3.3.10). Genes: HMGCS2 (F7DRS4), HMGCS1 (A0A6I8NH90)
  acetoacetyl-CoA + acetyl-CoA + H2O = (3S)-3-hydroxy-3-methylglutaryl-CoA + CoA + H(+) [RHEA:10188]
Step 3 of 3: hydroxymethylglutaryl-CoA reductase (NADPH) (EC 1.1.1.34). Genes: HMGCR (F6VN47)
  (R)-mevalonate + 2 NADP(+) + CoA = (3S)-3-hydroxy-3-methylglutaryl-CoA + 2 NADPH + 2 H(+) [RHEA:15989]

Pathway: (R)-mevalonate biosynthesis (metabolic intermediate biosynthesis) in Ornithorhynchus anatinus.
